MapMan bin: Protein homeostasis > protein quality control > Hsp60 chaperone system
Species: Quercus lobata
Database: MapMan bin assignment (PLAZA 5.0)
Identifier: 19.1.7
Parent bin: Protein homeostasis > protein quality control
Child terms with annotated genes: Protein homeostasis > protein quality control > Hsp60 chaperone system > chaperone (Hsp60) (9); Protein homeostasis > protein quality control > Hsp60 chaperone system > Hsp60-co-chaperone (Hsp20) (4); Protein homeostasis > protein quality control > Hsp60 chaperone system > Hsp60-co-chaperone (Hsp10) (4)

Protein homeostasis > protein quality control > Hsp60 chaperone system > chaperone (Hsp60) (9):
CPN60A, LOC115968546, LOC115968746, LOC115978307, LOC115981978, LOC115988368, LOC115995356, QL07p024952, QL08p009880

Protein homeostasis > protein quality control > Hsp60 chaperone system > Hsp60-co-chaperone (Hsp20) (4):
QL01p042164, QL03p032436, QL11p001962, QL11p001997

Protein homeostasis > protein quality control > Hsp60 chaperone system > Hsp60-co-chaperone (Hsp10) (4):
LOC115977680 LOC115981186 QL04p026246 QL07p011767
